Porphyrin metabolism - Lentibacillus amyloliquefaciens
KEGG pathway lao00860
Organism: Lentibacillus amyloliquefaciens (Prokaryotes > Bacteria > Bacilli > Lentibacillus)
Derived from the reference map by orthology, which does not show that the pathway is active here.
Class: Metabolism > Metabolism of cofactors and vitamins

## Heme biosynthesis, bacteria, glutamyl-tRNA => coproporphyrin III => heme (module M00926, complete in this genome)
Step 1: L-Glutamyl-tRNA(Glu) => (S)-4-Amino-5-oxopentanoate. L-Glutamyl-tRNA(Glu) + NADPH + H+ <=> (S)-4-Amino-5-oxopentanoate + tRNA(Glu) + NADP+ (R04109, EC 1.2.1.70). Catalysed by glutamyl-tRNA reductase: AOX59_06135.
Step 2: (S)-4-Amino-5-oxopentanoate => 5-Aminolevulinate. 5-Aminolevulinate <=> (S)-4-Amino-5-oxopentanoate (R02272, EC 5.4.3.8). Catalysed by glutamate-1-semialdehyde 2,1-aminomutase: AOX59_10280, AOX59_06110.
Step 3: 5-Aminolevulinate => Porphobilinogen. 2 5-Aminolevulinate <=> Porphobilinogen + 2 H2O (R00036, EC 4.2.1.24). Catalysed by porphobilinogen synthase: AOX59_06115.
Step 4: Porphobilinogen => Hydroxymethylbilane. 4 Porphobilinogen + H2O <=> Hydroxymethylbilane + 4 Ammonia (R00084, EC 2.5.1.61). Catalysed by hydroxymethylbilane synthase: AOX59_06125.
Step 5: Hydroxymethylbilane => Uroporphyrinogen III. Hydroxymethylbilane <=> Uroporphyrinogen III + H2O (R03165, EC 4.2.1.75). Catalysed by uroporphyrinogen-III synthase: AOX59_10740, AOX59_06120.
Step 6: Uroporphyrinogen III => Coproporphyrinogen III. Uroporphyrinogen III <=> Coproporphyrinogen III + 4 CO2 (R03197, EC 4.1.1.37). Catalysed by uroporphyrinogen decarboxylase: AOX59_08725.
Step 7: Coproporphyrinogen III => Coproporphyrin III. Coproporphyrinogen III + 3 Oxygen <=> Coproporphyrin III + 3 Hydrogen peroxide (R04178, EC 1.3.3.15). Catalysed by protoporphyrinogen/coproporphyrinogen III oxidase: AOX59_08715.
Step 8: Coproporphyrin III => Fe-coproporphyrin III. Fe-coproporphyrin III + 2 H+ <=> Coproporphyrin III + Fe2+ (R11329, EC 4.99.1.9). Catalysed by protoporphyrin/coproporphyrin ferrochelatase: AOX59_08720.
Step 9: Fe-coproporphyrin III => Heme. Fe-coproporphyrin III + 2 Hydrogen peroxide <=> Heme + 2 CO2 + 4 H2O (R11522, EC 1.3.98.5). Catalysed by hydrogen peroxide-dependent heme synthase: AOX59_15485.

## Siroheme biosynthesis, glutamyl-tRNA => siroheme (module M00846, complete in this genome)
Step 1: L-Glutamyl-tRNA(Glu) => (S)-4-Amino-5-oxopentanoate. Reaction R04109 (AOX59_06135), as in step 1 of module M00926.
Step 2: (S)-4-Amino-5-oxopentanoate => 5-Aminolevulinate. Reaction R02272 (AOX59_10280, AOX59_06110), as in step 2 of module M00926.
Step 3: 5-Aminolevulinate => Porphobilinogen. Reaction R00036 (AOX59_06115), as in step 3 of module M00926.
Step 4: Porphobilinogen => Hydroxymethylbilane. Reaction R00084 (AOX59_06125), as in step 4 of module M00926.
Step 5: Hydroxymethylbilane => Uroporphyrinogen III. Reaction R03165 (AOX59_10740, AOX59_06120), as in step 5 of module M00926.
Step 6: Uroporphyrinogen III => Precorrin 2. 2 S-Adenosyl-L-methionine + Uroporphyrinogen III <=> 2 S-Adenosyl-L-homocysteine + Precorrin 2 (R03194, EC 2.1.1.107). Catalysed by uroporphyrin-III C-methyltransferase: AOX59_10755.
Step 7: Precorrin 2 => Sirohydrochlorin. Precorrin 2 + NAD+ <=> Sirohydrochlorin + NADH + H+ (R03947, EC 1.3.1.76). Catalysed by precorrin-2 dehydrogenase: AOX59_10745.
Step 8: Sirohydrochlorin => Siroheme. Siroheme + 2 H+ <=> Fe2+ + Sirohydrochlorin (R02864, EC 4.99.1.4). Catalysed by sirohydrochlorin ferrochelatase: AOX59_10750.

## Cobalamin biosynthesis, cobyrinate a,c-diamide => cobalamin (module M00122, partly present)
Step 1: Cob(II)yrinate a,c diamide => Adenosyl cobyrinate a,c diamide. 2 ATP + 2 Cob(II)yrinate a,c diamide + [Reduced NADPH---hemoprotein reductase] <=> 2 Triphosphate + 2 Adenosyl cobyrinate a,c diamide + [Oxidized NADPH---hemoprotein reductase] (R12184, EC 2.5.1.17). Catalysed by cob(I)alamin adenosyltransferase: AOX59_10260, AOX59_07985.
Step 2: Adenosyl cobyrinate a,c diamide => Adenosyl cobyrinate hexaamide. Adenosyl cobyrinate a,c diamide + 4 L-Glutamine + 4 ATP + 4 H2O <=> Adenosyl cobyrinate hexaamide + 4 L-Glutamate + 4 Orthophosphate + 4 ADP (R05225, EC 6.3.5.10). Catalysed by adenosylcobyric acid synthase: AOX59_08005.
Step 3: Adenosyl cobyrinate hexaamide => Adenosyl cobinamide. ATP + Adenosyl cobyrinate hexaamide + (R)-1-Aminopropan-2-ol <=> ADP + Orthophosphate + Adenosyl cobinamide (R07302, EC 6.3.1.10). Catalysed by adenosylcobinamide-phosphate synthase: AOX59_08020.
Step 4: Adenosyl cobinamide => Adenosyl cobinamide phosphate. Adenosyl cobinamide + ATP <=> Adenosyl cobinamide phosphate + ADP (R05221, EC 2.7.1.156). Catalysed by adenosylcobinamide kinase / adenosylcobinamide-phosphate guanylyltransferase: AOX59_08010, AOX59_07990. Alternatively: Adenosyl cobinamide + GTP <=> Adenosyl cobinamide phosphate + GDP (R06558, EC 2.7.1.156). Catalysed by adenosylcobinamide kinase / adenosylcobinamide-phosphate guanylyltransferase: AOX59_08010, AOX59_07990.
  Alternative to steps 3-4: Adenosyl cobyrinate hexaamide => Adenosyl cobinamide phosphate. Adenosyl cobyrinate hexaamide + D-1-Aminopropan-2-ol O-phosphate + ATP <=> Adenosyl cobinamide phosphate + ADP + Orthophosphate (R06529, EC 6.3.1.10). Catalysed by adenosylcobinamide-phosphate synthase: AOX59_08020.
Step 5: Adenosyl cobinamide phosphate => Adenosine-GDP-cobinamide. Adenosyl cobinamide phosphate + GTP <=> Adenosine-GDP-cobinamide + Diphosphate (R05222, EC 2.7.7.62). Catalysed by adenosylcobinamide kinase / adenosylcobinamide-phosphate guanylyltransferase: AOX59_08010, AOX59_07990.
Step 6: New starting compound: Dimethylbenzimidazole => N1-(5-Phospho-alpha-D-ribosyl)-5,6-dimethylbenzimidazole. Reaction R04148. No gene is listed for this step.
Step 7: N1-(5-Phospho-alpha-D-ribosyl)-5,6-dimethylbenzimidazole => alpha-Ribazole. N1-(5-Phospho-alpha-D-ribosyl)-5,6-dimethylbenzimidazole + H2O <=> alpha-Ribazole + Orthophosphate (R04594, EC 3.1.3.73). Catalysed by alpha-ribazole phosphatase: AOX59_07995.
Step 8: Adenosine-GDP-cobinamide + alpha-Ribazole => Cobamide coenzyme. Cobamide coenzyme + GMP <=> Adenosine-GDP-cobinamide + alpha-Ribazole (R05223, EC 2.7.8.26). Catalysed by adenosylcobinamide-GDP ribazoletransferase: AOX59_08000.

## Heme biosynthesis, plants and bacteria, glutamate => heme (module M00121, partly present)
Step 1: L-Glutamate => L-Glutamyl-tRNA(Glu). Reaction R05578. No gene is listed for this step.
Step 2: L-Glutamyl-tRNA(Glu) => (S)-4-Amino-5-oxopentanoate. Reaction R04109 (AOX59_06135), as in step 1 of module M00926.
Step 3: (S)-4-Amino-5-oxopentanoate => 5-Aminolevulinate. Reaction R02272 (AOX59_10280, AOX59_06110), as in step 2 of module M00926.
Step 4: 5-Aminolevulinate => Porphobilinogen. Reaction R00036 (AOX59_06115), as in step 3 of module M00926.
Step 5: Porphobilinogen => Hydroxymethylbilane. Reaction R00084 (AOX59_06125), as in step 4 of module M00926.
Step 6: Hydroxymethylbilane => Uroporphyrinogen III. Reaction R03165 (AOX59_10740, AOX59_06120), as in step 5 of module M00926.
Step 7: Uroporphyrinogen III => Coproporphyrinogen III. Reaction R03197 (AOX59_08725), as in step 6 of module M00926.
Step 8: Coproporphyrinogen III => Protoporphyrinogen IX. Reaction R03220 or R06895. No gene is listed for this step.
Step 9: Protoporphyrinogen IX => Protoporphyrin. Protoporphyrinogen IX + 3 Oxygen <=> Protoporphyrin + 3 Hydrogen peroxide (R03222, EC 1.3.3.4). Catalysed by protoporphyrinogen/coproporphyrinogen III oxidase: AOX59_08715.
Step 10: Protoporphyrin => Heme. Protoporphyrin + Fe2+ <=> Heme + 2 H+ (R00310, EC 4.98.1.1). Catalysed by protoporphyrin/coproporphyrin ferrochelatase: AOX59_08720.

## Further reactions
  Cob(I)yrinate a,c diamide => Adenosyl cobyrinate a,c diamide. Cob(I)yrinate a,c diamide + ATP <=> Adenosyl cobyrinate a,c diamide + Triphosphate (R05220, EC 2.5.1.17). Catalysed by cob(I)alamin adenosyltransferase: AOX59_10260, AOX59_07985.
  Uroporphyrinogen I => Coproporphyrinogen I. Uroporphyrinogen I <=> Coproporphyrinogen I + 4 CO2 (R04972, EC 4.1.1.37). Catalysed by uroporphyrinogen decarboxylase: AOX59_08725.
  Fe2+ => Fe3+. Oxygen + 4 Fe2+ + 4 H+ <=> 4 Fe3+ + 2 H2O (R00078, EC 1.16.3.1). Catalysed by bacterioferritin: AOX59_08755.
  Heme => Heme O. Heme + H2O + trans,trans-Farnesyl diphosphate <=> Heme O + Diphosphate (R07411, EC 2.5.1.141). Catalysed by heme o synthase: AOX59_01310, AOX59_10705.
  Heme O => Heme A. Heme O + H2O + 2 Acceptor <=> Heme A + 2 Reduced acceptor (R07412, EC 1.17.99.9). Catalysed by heme a synthase: AOX59_01305.
  Cob(I)alamin => Cobamide coenzyme. ATP + Cob(I)alamin <=> Triphosphate + Cobamide coenzyme (R01492, EC 2.5.1.17). Catalysed by cob(I)alamin adenosyltransferase: AOX59_10260, AOX59_07985.
  L-Threonine O-3-phosphate => D-1-Aminopropan-2-ol O-phosphate. L-Threonine O-3-phosphate <=> D-1-Aminopropan-2-ol O-phosphate + CO2 (R06530, EC 4.1.1.81). Catalysed by threonine-phosphate decarboxylase: AOX59_08015.
  Cobinamide => Adenosyl cobinamide. ATP + Cobinamide <=> Triphosphate + Adenosyl cobinamide (R07268, EC 2.5.1.17). Catalysed by cob(I)alamin adenosyltransferase: AOX59_10260, AOX59_07985.

## Modules complete in this genome
  Siroheme biosynthesis, glutamyl-tRNA => siroheme (M00846)
  Heme biosynthesis, bacteria, glutamyl-tRNA => coproporphyrin III => heme (M00926)
